Transport, periplasmatic in Bacteroides thetaiotaomicron VPI 5482 (part 4 of 4)
Subsystem of AGORA2 Bacteroides thetaiotaomicron VPI 5482, a genome-scale metabolic model of Bacteroides thetaiotaomicron VPI 5482, version 2.01. It holds 670 reactions.

503. PIt7ir, periplasmatic (PIt7irpp)
   3 Sodium [periplasm] + hydrogenphosphate [periplasm] -> 3 Sodium [cytosol] + hydrogenphosphate [cytosol]

504. hydrogenphosphate diffusion extracellular to periplasm (PItex)
   hydrogenphosphate [extracellular space] <-> hydrogenphosphate [periplasm]

505. Propionate transport via proton symport reversible, periplasmatic (PPAt2rpp)
   proton [cytosol] + Propionate [cytosol] <-> proton [periplasm] + Propionate [periplasm]

506. propionate diffusion extracellular to periplasm (PPAtex)
   Propionate [extracellular space] <-> Propionate [periplasm]

507. Diphosphate export via proton symport, periplasmatic (PPIt2epp)
   proton [cytosol] + Diphosphate [cytosol] -> proton [periplasm] + Diphosphate [periplasm]

508. Diphosphate diffusion extracellular to periplasm (PPItex)
   Diphosphate [extracellular space] <-> Diphosphate [periplasm]

509. Probenecid Acyl Beta-D-Glucuronide diffusion extracellular to periplasm (PROB_GLCtex)
   Probenecid Acyl Beta-D-Glucuronide [extracellular space] <-> Probenecid Acyl Beta-D-Glucuronide [periplasm]

510. Probenecid diffusion extracellular to periplasm (PROBtex)
   Probenecid [extracellular space] <-> Probenecid [periplasm]

511. Prontosil Glucuronide diffusion extracellular to periplasm (PRONT_GLCtex)
   Prontosil Glucuronide [extracellular space] <-> Prontosil Glucuronide [periplasm]

512. Prontosil diffusion extracellular to periplasm (PRONTtex)
   Prontosil [extracellular space] <-> Prontosil [periplasm]

513. Propranolol Glucuronide diffusion extracellular to periplasm (PROPL_GLCtex)
   Propranolol Glucuronide [extracellular space] <-> Propranolol Glucuronide [periplasm]

514. Propranolol diffusion extracellular to periplasm (PROPLtex)
   Propranolol [extracellular space] <-> Propranolol [periplasm]

515. L-proline diffusion extracellular to periplasm (PRO_Ltex)
   L-proline [extracellular space] <-> L-proline [periplasm]

516. proline transporter, periplasmatic (PROt4rpp)
   Sodium [periplasm] + L-proline [periplasm] <-> Sodium [cytosol] + L-proline [cytosol]

517. Paroxetine Mii Glucuronide diffusion extracellular to periplasm (PRX_MII_GLCtex)
   Paroxetine Mii Glucuronide [extracellular space] <-> Paroxetine Mii Glucuronide [periplasm]

518. Paroxetine Mii diffusion extracellular to periplasm (PRX_MIItex)
   Paroxetine Mii [extracellular space] <-> Paroxetine Mii [periplasm]

519. Paroxetine Mi Glucuronide diffusion extracellular to periplasm (PRX_MI_GLCtex)
   Paroxetine Mi Glucuronide [extracellular space] <-> Paroxetine Mi Glucuronide [periplasm]

520. Paroxetine Mi diffusion extracellular to periplasm (PRX_MItex)
   Paroxetine Mi [extracellular space] <-> Paroxetine Mi [periplasm]

521. D-Psicose diffusion extracellular to periplasm (PSICS_Dtex)
   D-Psicose [extracellular space] <-> D-Psicose [periplasm]

522. D-Psicose transport via ABC system, periplasmatic (PSICSabcpp)
   ATP [cytosol] + Water [cytosol] + D-Psicose [periplasm] -> ADP [cytosol] + proton [cytosol] + hydrogenphosphate [cytosol] + D-Psicose [cytosol]

523. Putrescine diffusion extracellular to periplasm (PTRCtex)
   Putrescine [extracellular space] <-> Putrescine [periplasm]

524. Putrescine-ABC transport, periplasmatic (PTRCabcpp), EC 3.6.3.31
   ATP [cytosol] + Water [cytosol] + Putrescine [periplasm] -> ADP [cytosol] + proton [cytosol] + hydrogenphosphate [cytosol] + Putrescine [cytosol]

525. putrescine excretion (cytosol to extracellular), periplasmatic (PTRCtex2pp)
   Putrescine [cytosol] -> Putrescine [periplasm]

526. pitavastatin-glucuronide diffusion extracellular to periplasm (PTVSTGLUCtex)
   pitavastatin-glucuronide [extracellular space] <-> pitavastatin-glucuronide [periplasm]

527. pitavastatin diffusion extracellular to periplasm (PTVSTtex)
   pitavastatin [extracellular space] <-> pitavastatin [periplasm]

528. pullulan (n=1200 repeat units, alpha-1,4 and alph-1,6 bounds) diffusion extracellular to periplasm (PULLULAN1200tex)
   pullulan (n=1200 repeat units, alpha-1,4 and alph-1,6 bounds) [extracellular space] <-> pullulan (n=1200 repeat units, alpha-1,4 and alph-1,6 bounds) [periplasm]

529. pravastatin glucuronide diffusion extracellular to periplasm (PVSGLUCtex)
   pravastatin glucuronide [extracellular space] <-> pravastatin glucuronide [periplasm]

530. pravastatin diffusion extracellular to periplasm (PVStex)
   pravastatin [extracellular space] <-> pravastatin [periplasm]

531. Pyridoxamine diffusion extracellular to periplasm (PYDAMtex)
   Pyridoxamine [extracellular space] <-> Pyridoxamine [periplasm]

532. Transport of Pyridoxamine via Diffusion, periplasmatic (PYDAMtrpp)
   Pyridoxamine [periplasm] <-> Pyridoxamine [cytosol]

533. Pyridoxine diffusion extracellular to periplasm (PYDXNtex)
   Pyridoxine [extracellular space] <-> Pyridoxine [periplasm]

534. Transport of Pyridoxine via Diffusion, periplasmatic (PYDXNtrpp)
   Pyridoxine [periplasm] <-> Pyridoxine [cytosol]

535. Pyridoxal diffusion extracellular to periplasm (PYDXtex)
   Pyridoxal [extracellular space] <-> Pyridoxal [periplasm]

536. Transport of Pyridoxal , periplasmatic (PYDXtrpp)
   Pyridoxal [periplasm] <-> Pyridoxal [cytosol]

537. Ubiquinone-8 uptake via ABC transporter, periplasmatic (Q8abcpp)
   ATP [cytosol] + Water [cytosol] + Ubiquinone-8 [periplasm] -> ADP [cytosol] + proton [cytosol] + hydrogenphosphate [cytosol] + Ubiquinone-8 [cytosol]

538. Ubiquinone-8 diffusion extracellular to periplasm (Q8tex)
   Ubiquinone-8 [extracellular space] <-> Ubiquinone-8 [periplasm]

539. Lactam N-Glucuronide Of R406 diffusion extracellular to periplasm (R406_GLCtex)
   Lactam N-Glucuronide Of R406 [extracellular space] <-> Lactam N-Glucuronide Of R406 [periplasm]

540. R406 diffusion extracellular to periplasm (R406tex)
   R406 [extracellular space] <-> R406 [periplasm]

541. Glucuronide R529 diffusion extracellular to periplasm (R529_GLCtex)
   Glucuronide R529 [extracellular space] <-> Glucuronide R529 [periplasm]

542. R529 diffusion extracellular to periplasm (R529tex)
   R529 [extracellular space] <-> R529 [periplasm]

543. R788 (Fostamatinib) diffusion extracellular to periplasm (R788tex)
   R788 (Fostamatinib) [extracellular space] <-> R788 (Fostamatinib) [periplasm]

544. Raffinose diffusion extracellular to periplasm (RAFFINtex)
   Raffinose [extracellular space] <-> Raffinose [periplasm]

545. raffinose transport via ABC system (import), periplasmatic (RAFFabcpp)
   ATP [cytosol] + Water [cytosol] + Raffinose [periplasm] -> ADP [cytosol] + proton [cytosol] + hydrogenphosphate [cytosol] + Raffinose [cytosol]

546. regorafenib-N-?î?Ö-glucuronide diffusion extracellular to periplasm (REGFNB_GLCtex)
   regorafenib-N-ß-glucuronide [extracellular space] <-> regorafenib-N-ß-glucuronide [periplasm]

547. Regorafenib diffusion extracellular to periplasm (REGFNBtex)
   Regorafenib [extracellular space] <-> Regorafenib [periplasm]

548. Repaglinide Acyl-Beta-D-Glucuronide diffusion extracellular to periplasm (REP_GLCtex)
   Repaglinide Acyl-Beta-D-Glucuronide [extracellular space] <-> Repaglinide Acyl-Beta-D-Glucuronide [periplasm]

549. Repaglinide diffusion extracellular to periplasm (REPtex)
   Repaglinide [extracellular space] <-> Repaglinide [periplasm]

550. Wine rhamnogalacturonan II transport extracellular to periplasmatic (RHAMNOGALURIItex)
   Wine rhamnogalacturonan II, MW ~ 5-10 kDa, 37% galur, 16% rmn, 3% fuc-L, 11% arab-L, 6% gal, 5% glcur, 4% 2omfuc, 3% 2omxyl, 6% ... <Preview truncated at 128 characters> [extracellular space] <-> Wine rhamnogalacturonan II, MW ~ 5-10 kDa, 37% galur, 16% rmn, 3% fuc-L, 11% arab-L, 6% gal, 5% glcur, 4% 2omfuc, 3% 2omxyl, 6% ... <Preview truncated at 128 characters> [periplasm]

551. Potato rhamnogalacturonan I transport extracellular to periplasmatic (RHAMNOGALURItex)
   Potato rhamnogalacturonan I, MW assumed ~200000, 62 galur, 20 rmn, 12 gal, 3 arab-L, 1 xyl-D (www.megazyme.com, PMID: 16661590) [extracellular space] <-> Potato rhamnogalacturonan I, MW assumed ~200000, 62 galur, 20 rmn, 12 gal, 3 arab-L, 1 xyl-D (www.megazyme.com, PMID: 16661590) [periplasm]

552. D-ribose diffusion extracellular to periplasm (RIB_Dtex)
   D-ribose [extracellular space] <-> D-ribose [periplasm]

553. D-ribose transport via ABC system, periplasmatic (RIBabcpp), EC 3.6.3.17
   ATP [cytosol] + Water [cytosol] + D-ribose [periplasm] -> ADP [cytosol] + proton [cytosol] + hydrogenphosphate [cytosol] + D-ribose [cytosol]

554. L-Rhamnose diffusion extracellular to periplasm (RMNtex)
   L-Rhamnose [extracellular space] <-> L-Rhamnose [periplasm]

555. L-rhamnose transport via proton symport, periplasmatic (RMNt2pp)
   proton [periplasm] + L-Rhamnose [periplasm] <-> proton [cytosol] + L-Rhamnose [cytosol]

556. SKF 104557 Carbamyl Glucuronide diffusion extracellular to periplasm (RPN_104557_CB_GLCtex)
   SKF 104557 Carbamyl Glucuronide [extracellular space] <-> SKF 104557 Carbamyl Glucuronide [periplasm]

557. SKF 104557  (N-Despropyl Ropinirole) diffusion extracellular to periplasm (RPN_104557tex)
   SKF 104557 (N-Despropyl Ropinirole) [extracellular space] <-> SKF 104557 (N-Despropyl Ropinirole) [periplasm]

558. SKF 96990 Glucuronide diffusion extracellular to periplasm (RPN_96990_GLCtex)
   SKF 96990 Glucuronide [extracellular space] <-> SKF 96990 Glucuronide [periplasm]

559. SKF 96990 diffusion extracellular to periplasm (RPN_96990tex)
   SKF 96990 [extracellular space] <-> SKF 96990 [periplasm]

560. SKF 89124 Glucuronide diffusion extracellular to periplasm (RPN_OH_GLCtex)
   SKF 89124 Glucuronide [extracellular space] <-> SKF 89124 Glucuronide [periplasm]

561. Hydroxy Ropinirole diffusion extracellular to periplasm (RPN_OHtex)
   Hydroxy Ropinirole [extracellular space] <-> Hydroxy Ropinirole [periplasm]

562. rosuvastatin-glucuronide diffusion extracellular to periplasm (RSVGLUCtex)
   rosuvastatin-glucuronide [extracellular space] <-> rosuvastatin-glucuronide [periplasm]

563. rosuvastatin diffusion extracellular to periplasm (RSVtex)
   rosuvastatin [extracellular space] <-> rosuvastatin [periplasm]

564. R-6-Hydroxywarfarin Glucuronate diffusion extracellular to periplasm (R_6OH_WARF_GLCtex)
   R-6-Hydroxywarfarin Glucuronate [extracellular space] <-> R-6-Hydroxywarfarin Glucuronate [periplasm]

565. R-6-Hydroxywarfarin diffusion extracellular to periplasm (R_6OH_WARFtex)
   R-6-Hydroxywarfarin [extracellular space] <-> R-6-Hydroxywarfarin [periplasm]

566. R-7-Hydroxy Warfarin Glucuronate diffusion extracellular to periplasm (R_7OH_WARF_GLCtex)
   R-7-Hydroxy Warfarin Glucuronate [extracellular space] <-> R-7-Hydroxy Warfarin Glucuronate [periplasm]

567. R-7-Hydroxywarfarin diffusion extracellular to periplasm (R_7OH_WARFtex)
   R-7-Hydroxywarfarin [extracellular space] <-> R-7-Hydroxywarfarin [periplasm]

568. R-8-Hydroxywarfarin Glucuronate diffusion extracellular to periplasm (R_8OH_WARF_GLCtex)
   R-8-Hydroxywarfarin Glucuronate [extracellular space] <-> R-8-Hydroxywarfarin Glucuronate [periplasm]

569. R-8-Hydroxywarfarin diffusion extracellular to periplasm (R_8OH_WARFtex)
   R-8-Hydroxywarfarin [extracellular space] <-> R-8-Hydroxywarfarin [periplasm]

570. Sb-611855 (Intermediate Of M3) diffusion extracellular to periplasm (SB_611855tex)
   Sb-611855 (Intermediate Of M3) [extracellular space] <-> Sb-611855 (Intermediate Of M3) [periplasm]

571. Sb_Y (Intermediate Of M4) diffusion extracellular to periplasm (SB_Ytex)
   Sb_Y (Intermediate Of M4) [extracellular space] <-> Sb_Y (Intermediate Of M4) [periplasm]

572. SCH 488128 diffusion extracellular to periplasm (SCH_488128tex)
   SCH 488128 [extracellular space] <-> SCH 488128 [periplasm]

573. SCH 57871 Glucuronide diffusion extracellular to periplasm (SCH_57871_GLCtex)
   SCH 57871 Glucuronide [extracellular space] <-> SCH 57871 Glucuronide [periplasm]

574. SCH 57871 diffusion extracellular to periplasm (SCH_57871tex)
   SCH 57871 [extracellular space] <-> SCH 57871 [periplasm]

575. protein-linked serine or threonine residue (O-glycosylation site) diffusion extracellular to periplasm (SER_THRtex)
   protein-linked serine or threonine residue (O-glycosylation site) [extracellular space] <-> protein-linked serine or threonine residue (O-glycosylation site) [periplasm]

576. Nw 1689 Acyl Glucuronide diffusion extracellular to periplasm (SFND_1689_GLCtex)
   Nw 1689 Acyl Glucuronide [extracellular space] <-> Nw 1689 Acyl Glucuronide [periplasm]

577. Nw 1689 (N-Dealkylated Safinamide) diffusion extracellular to periplasm (SFND_1689tex)
   Nw 1689 (N-Dealkylated Safinamide) [extracellular space] <-> Nw 1689 (N-Dealkylated Safinamide) [periplasm]

578. Sulfathiazole Glucuronide diffusion extracellular to periplasm (SFTZ_GLCtex)
   Sulfathiazole Glucuronide [extracellular space] <-> Sulfathiazole Glucuronide [periplasm]

579. Sulfathiazole diffusion extracellular to periplasm (SFTZtex)
   Sulfathiazole [extracellular space] <-> Sulfathiazole [periplasm]

580. simvastatin-acyl-glucuronide diffusion extracellular to periplasm (SIMVGLUCtex)
   simvastatin-acyl-glucuronide [extracellular space] <-> simvastatin-acyl-glucuronide [periplasm]

581. 2-Sulfamoylacetylphenol Glucuronide diffusion extracellular to periplasm (SMAP_GLCtex)
   2-Sulfamoylacetylphenol Glucuronide [extracellular space] <-> 2-Sulfamoylacetylphenol Glucuronide [periplasm]

582. 2-Sulfamoylacetylphenol diffusion extracellular to periplasm (SMAPtex)
   2-Sulfamoylacetylphenol [extracellular space] <-> 2-Sulfamoylacetylphenol [periplasm]

583. simvastatin dihydroxy acid form diffusion extracellular to periplasm (SMVACIDtex)
   simvastatin dihydroxy acid form [extracellular space] <-> simvastatin dihydroxy acid form [periplasm]

584. SN38 glucuronide diffusion extracellular to periplasm (SN38Gtex)
   SN38 glucuronide [extracellular space] <-> SN38 glucuronide [periplasm]

585. SN-38 diffusion extracellular to periplasm (SN38tex)
   SN-38 [extracellular space] <-> SN-38 [periplasm]

586. sulfate diffusion extracellular to periplasm (SO4tex)
   sulfate [extracellular space] <-> sulfate [periplasm]

587. sulfate transport in via proton symport, periplasmatic (SO4t2pp)
   proton [periplasm] + sulfate [periplasm] <-> proton [cytosol] + sulfate [cytosol]

588. Spermidine diffusion extracellular to periplasm (SPMDtex)
   Spermidine [extracellular space] <-> Spermidine [periplasm]

589. spermidine transport via ABC system, periplasmatic (SPMDabcpp), EC 3.6.3.31
   ATP [cytosol] + Water [cytosol] + Spermidine [periplasm] -> ADP [cytosol] + proton [cytosol] + hydrogenphosphate [cytosol] + Spermidine [cytosol]

590. Sulfinpyrazone Glucuronide diffusion extracellular to periplasm (SPZ_GLCtex)
   Sulfinpyrazone Glucuronide [extracellular space] <-> Sulfinpyrazone Glucuronide [periplasm]

591. Sulfinpyrazone Sulfone Glucuronide diffusion extracellular to periplasm (SPZ_SFN_GLCtex)
   Sulfinpyrazone Sulfone Glucuronide [extracellular space] <-> Sulfinpyrazone Sulfone Glucuronide [periplasm]

592. Sulfinpyrazone Sulfone diffusion extracellular to periplasm (SPZ_SFNtex)
   Sulfinpyrazone Sulfone [extracellular space] <-> Sulfinpyrazone Sulfone [periplasm]

593. Sulfinpyrazone diffusion extracellular to periplasm (SPZtex)
   Sulfinpyrazone [extracellular space] <-> Sulfinpyrazone [periplasm]

594. Sorivudine diffusion extracellular to periplasm (SRVtex)
   Sorivudine [extracellular space] <-> Sorivudine [periplasm]

595. Sorivudine transport in via proton symport, periplasmatic (SRVt2pp)
   proton [periplasm] + Sorivudine [periplasm] -> proton [cytosol] + Sorivudine [cytosol]

596. Sitagliptin M3 (Ether Glucuronide Conjugate Of A Hydroxylated Derivative) diffusion extracellular to periplasm (STG_M3tex)
   Sitagliptin M3 (Ether Glucuronide Conjugate Of A Hydroxylated Derivative) [extracellular space] <-> Sitagliptin M3 (Ether Glucuronide Conjugate Of A Hydroxylated Derivative) [periplasm]

597. Sitagliptin M4 (N-Carbomyl Glucuronide Conjugate) diffusion extracellular to periplasm (STG_M4tex)
   Sitagliptin M4 (N-Carbomyl Glucuronide Conjugate) [extracellular space] <-> Sitagliptin M4 (N-Carbomyl Glucuronide Conjugate) [periplasm]

598. Sitagliptin diffusion extracellular to periplasm (STGtex)
   Sitagliptin [extracellular space] <-> Sitagliptin [periplasm]

599. sialyl-Tn antigen diffusion extracellular to periplasm (STN_ANTIGENtex)
   sialyl-Tn antigen [extracellular space] <-> sialyl-Tn antigen [periplasm]

600. starch, structure 1 (1,6-{7[1,4-Glc], 4[1,4-Glc]}) diffusion extracellular to periplasm (STRCH1tex)
   starch, structure 1 (1,6-{7[1,4-Glc], 4[1,4-Glc]}) [extracellular space] <-> starch, structure 1 (1,6-{7[1,4-Glc], 4[1,4-Glc]}) [periplasm]

601. starch, structure 2 (1,6-{2[1,4-Glc], [1,4-Glc]}) diffusion extracellular to periplasm (STRCH2tex)
   starch, structure 2 (1,6-{2[1,4-Glc], [1,4-Glc]}) [extracellular space] <-> starch, structure 2 (1,6-{2[1,4-Glc], [1,4-Glc]}) [periplasm]

602. Stachyose diffusion extracellular to periplasm (STYStex)
   Stachyose [extracellular space] <-> Stachyose [periplasm]

603. stachyose transport via ABC system (import), periplasmatic (STYSabcpp)
   ATP [cytosol] + Water [cytosol] + Stachyose [periplasm] -> ADP [cytosol] + proton [cytosol] + hydrogenphosphate [cytosol] + Stachyose [cytosol]

604. sialyl-T antigen diffusion extracellular to periplasm (ST_ANTIGENtex)
   sialyl-T antigen [extracellular space] <-> sialyl-T antigen [periplasm]

605. Succinate diffusion extracellular to periplasm (SUCCtex)
   Succinate [extracellular space] <-> Succinate [periplasm]

606. succinate transport via proton symport, periplasmatic (SUCCt2rpp)
   proton [periplasm] + Succinate [periplasm] <-> proton [cytosol] + Succinate [cytosol]

607. Sucrose diffusion extracellular to periplasm (SUCRtex)
   Sucrose [extracellular space] <-> Sucrose [periplasm]

608. sucrose transport in via proton symport, periplasmatic (SUCRt2pp)
   proton [periplasm] + Sucrose [periplasm] -> proton [cytosol] + Sucrose [cytosol]

609. S-4-Hydroxywarfarin Glucuronate diffusion extracellular to periplasm (S_4OH_WARF_GLCtex)
   S-4-Hydroxywarfarin Glucuronate [extracellular space] <-> S-4-Hydroxywarfarin Glucuronate [periplasm]

610. S-4-Hydroxywarfarin diffusion extracellular to periplasm (S_4OH_WARFtex)
   S-4-Hydroxywarfarin [extracellular space] <-> S-4-Hydroxywarfarin [periplasm]

611. S-6-Hydroxywarfarin Glucuronate diffusion extracellular to periplasm (S_6OH_WARF_GLCtex)
   S-6-Hydroxywarfarin Glucuronate [extracellular space] <-> S-6-Hydroxywarfarin Glucuronate [periplasm]

612. S-6-Hydroxywarfarin diffusion extracellular to periplasm (S_6OH_WARFtex)
   S-6-Hydroxywarfarin [extracellular space] <-> S-6-Hydroxywarfarin [periplasm]

613. N-(2-Methyl-3-Chlorophenyl)-Anthranilic Acid diffusion extracellular to periplasm (TATtex)
   N-(2-Methyl-3-Chlorophenyl)-Anthranilic Acid [extracellular space] <-> N-(2-Methyl-3-Chlorophenyl)-Anthranilic Acid [periplasm]

614. Troglitazone Glucuronide diffusion extracellular to periplasm (TGZ_GLCtex)
   Troglitazone Glucuronide [extracellular space] <-> Troglitazone Glucuronide [periplasm]

615. Troglitazone diffusion extracellular to periplasm (TGZtex)
   Troglitazone [extracellular space] <-> Troglitazone [periplasm]

616. thiomethyl-sulphoxide-conjugate-acetaminophen diffusion extracellular to periplasm (THSACMPtex)
   thiomethyl-sulphoxide-conjugate-acetaminophen [extracellular space] <-> thiomethyl-sulphoxide-conjugate-acetaminophen [periplasm]

617. Thymidine diffusion extracellular to periplasm (THYMDtex)
   Thymidine [extracellular space] <-> Thymidine [periplasm]

618. Thymidine Transport in via Proton Symport Reversible, periplasmatic (THMDt2rpp)
   proton [periplasm] + Thymidine [periplasm] <-> proton [cytosol] + Thymidine [cytosol]

619. Tolfenamic Acid 1A diffusion extracellular to periplasm (TLF_A_1Atex)
   Tolfenamic Acid 1A [extracellular space] <-> Tolfenamic Acid 1A [periplasm]

620. Tolfenamic Acid 1B diffusion extracellular to periplasm (TLF_A_1Btex)
   Tolfenamic Acid 1B [extracellular space] <-> Tolfenamic Acid 1B [periplasm]

621. Tolfenamic Acid 1X diffusion extracellular to periplasm (TLF_A_1Xtex)
   Tolfenamic Acid 1X [extracellular space] <-> Tolfenamic Acid 1X [periplasm]

622. Tolfenamic Acid 2A diffusion extracellular to periplasm (TLF_A_2Atex)
   Tolfenamic Acid 2A [extracellular space] <-> Tolfenamic Acid 2A [periplasm]

623. Tolfenamic Acid 2 diffusion extracellular to periplasm (TLF_A_2tex)
   Tolfenamic Acid 2 [extracellular space] <-> Tolfenamic Acid 2 [periplasm]

624. Tolfenamic Acid 3 diffusion extracellular to periplasm (TLF_A_3tex)
   Tolfenamic Acid 3 [extracellular space] <-> Tolfenamic Acid 3 [periplasm]

625. Tolfenamic Acid 4 diffusion extracellular to periplasm (TLF_A_4tex)
   Tolfenamic Acid 4 [extracellular space] <-> Tolfenamic Acid 4 [periplasm]

626. N-(2-Hydroxymethyl-3-Chlorophenyl)-Anthranilic Acid  diffusion extracellular to periplasm (TLF_A_M1tex)
   N-(2-Hydroxymethyl-3-Chlorophenyl)-Anthranilic Acid [extracellular space] <-> N-(2-Hydroxymethyl-3-Chlorophenyl)-Anthranilic Acid [periplasm]

627. N-(2-Hydroxymethyl-3-Chloro-4-Hydroxyphenyl)-Anthranilic Acid  diffusion extracellular to periplasm (TLF_A_M2tex)
   N-(2-Hydroxymethyl-3-Chloro-4-Hydroxyphenyl)-Anthranilic Acid [extracellular space] <-> N-(2-Hydroxymethyl-3-Chloro-4-Hydroxyphenyl)-Anthranilic Acid [periplasm]

628. N-(2-Formyl-3-Chlorophenyl) Anthranilic Acid  diffusion extracellular to periplasm (TLF_A_M3tex)
   N-(2-Formyl-3-Chlorophenyl) Anthranilic Acid [extracellular space] <-> N-(2-Formyl-3-Chlorophenyl) Anthranilic Acid [periplasm]

629. Tolfenamic Acid M4A diffusion extracellular to periplasm (TLF_A_M4Atex)
   Tolfenamic Acid M4A [extracellular space] <-> Tolfenamic Acid M4A [periplasm]

630. N-(2-Methyl-3- Chloro-4-Hydroxyphenyl)-Anthranilic Acid  diffusion extracellular to periplasm (TLF_A_M4tex)
   N-(2-Methyl-3- Chloro-4-Hydroxyphenyl)-Anthranilic Acid [extracellular space] <-> N-(2-Methyl-3- Chloro-4-Hydroxyphenyl)-Anthranilic Acid [periplasm]

631. Tolfenamic Acid M5A diffusion extracellular to periplasm (TLF_A_M5Atex)
   Tolfenamic Acid M5A [extracellular space] <-> Tolfenamic Acid M5A [periplasm]

632. Tolfenamic Acid M5B diffusion extracellular to periplasm (TLF_A_M5Btex)
   Tolfenamic Acid M5B [extracellular space] <-> Tolfenamic Acid M5B [periplasm]

633. N-(2-Methyl-3-Chloro-5-Hydroxyphenyl)-Anthranilic Acid  diffusion extracellular to periplasm (TLF_A_M5tex)
   N-(2-Methyl-3-Chloro-5-Hydroxyphenyl)-Anthranilic Acid [extracellular space] <-> N-(2-Methyl-3-Chloro-5-Hydroxyphenyl)-Anthranilic Acid [periplasm]

634. N-(2-Carboxy-3-Chlorophenyl)-Anthranilic Acid  diffusion extracellular to periplasm (TLF_A_M6tex)
   N-(2-Carboxy-3-Chlorophenyl)-Anthranilic Acid [extracellular space] <-> N-(2-Carboxy-3-Chlorophenyl)-Anthranilic Acid [periplasm]

635. N-(2-Methyl-3-Chloro-4-Metoxyphenyl)-Anthranilic Acid  diffusion extracellular to periplasm (TLF_A_M9tex)
   N-(2-Methyl-3-Chloro-4-Metoxyphenyl)-Anthranilic Acid [extracellular space] <-> N-(2-Methyl-3-Chloro-4-Metoxyphenyl)-Anthranilic Acid [periplasm]

636. Tolfenamic Acid diffusion extracellular to periplasm (TLF_Atex)
   Tolfenamic Acid [extracellular space] <-> Tolfenamic Acid [periplasm]

637. Telmisartan Glucuronide diffusion extracellular to periplasm (TLMS_GLCtex)
   Telmisartan Glucuronide [extracellular space] <-> Telmisartan Glucuronide [periplasm]

638. Telmisartan diffusion extracellular to periplasm (TLMStex)
   Telmisartan [extracellular space] <-> Telmisartan [periplasm]

639. thiomethyl-conjugate-acetaminophen diffusion extracellular to periplasm (TMACMPtex)
   thiomethyl-conjugate-acetaminophen [extracellular space] <-> thiomethyl-conjugate-acetaminophen [periplasm]

640. Tn antigen diffusion extracellular to periplasm (TN_ANTIGENtex)
   Tn antigen [extracellular space] <-> Tn antigen [periplasm]

641. Tolcapone N-Acetyl Amino Glucuronide diffusion extracellular to periplasm (TOLCP_AC_GLCtex)
   Tolcapone N-Acetyl Amino Glucuronide [extracellular space] <-> Tolcapone N-Acetyl Amino Glucuronide [periplasm]

642. Tolcapone N-Acetyl Amino Metabolite diffusion extracellular to periplasm (TOLCP_ACtex)
   Tolcapone N-Acetyl Amino Metabolite [extracellular space] <-> Tolcapone N-Acetyl Amino Metabolite [periplasm]

643. Tolcapone Amine Glucuronide diffusion extracellular to periplasm (TOLCP_AM_GLCtex)
   Tolcapone Amine Glucuronide [extracellular space] <-> Tolcapone Amine Glucuronide [periplasm]

644. Tolcapone Amine Derivative diffusion extracellular to periplasm (TOLCP_AMtex)
   Tolcapone Amine Derivative [extracellular space] <-> Tolcapone Amine Derivative [periplasm]

645. Tolcapone 3-Beta-D-Glucuronide diffusion extracellular to periplasm (TOLCP_GLCtex)
   Tolcapone 3-Beta-D-Glucuronide [extracellular space] <-> Tolcapone 3-Beta-D-Glucuronide [periplasm]

646. Tolcapone?Ñ?è diffusion extracellular to periplasm (TOLCPtex)
   Tolcapone [extracellular space] <-> Tolcapone [periplasm]

647. Tempol Hydroxylamine diffusion extracellular to periplasm (TPNOHtex)
   Tempol Hydroxylamine [extracellular space] <-> Tempol Hydroxylamine [periplasm]

648. Tempol 1-O-Glucuronide And 4-O-Glucoside diffusion extracellular to periplasm (TPNO_1GLC_4Gtex)
   Tempol 1-O-Glucuronide And 4-O-Glucoside [extracellular space] <-> Tempol 1-O-Glucuronide And 4-O-Glucoside [periplasm]

649. Tempol 4-O-Glucuronide diffusion extracellular to periplasm (TPNO_4GLCtex)
   Tempol 4-O-Glucuronide [extracellular space] <-> Tempol 4-O-Glucuronide [periplasm]

650. Tempol 4-O-Glucoside diffusion extracellular to periplasm (TPNO_4Gtex)
   Tempol 4-O-Glucoside [extracellular space] <-> Tempol 4-O-Glucoside [periplasm]

651. Trehalose diffusion extracellular to periplasm (TREtex)
   Trehalose [extracellular space] <-> Trehalose [periplasm]

652. trehalose  transport via ABC system, periplasmatic (TREabcpp)
   ATP [cytosol] + Water [cytosol] + Trehalose [periplasm] -> ADP [cytosol] + proton [cytosol] + hydrogenphosphate [cytosol] + Trehalose [cytosol]

653. L-tryptophan diffusion extracellular to periplasm (TRP_Ltex)
   L-tryptophan [extracellular space] <-> L-tryptophan [periplasm]

654. L-tryptophan reversible transport via proton symport, periplasmatic (TRPt2rpp)
   proton [periplasm] + L-tryptophan [periplasm] <-> proton [cytosol] + L-tryptophan [cytosol]

655. thiomethyl-sulphoxide-acetaminophen-glucuronide diffusion extracellular to periplasm (TSACMGLUCtex)
   thiomethyl-sulphoxide-acetaminophen-glucuronide [extracellular space] <-> thiomethyl-sulphoxide-acetaminophen-glucuronide [periplasm]

656. Tyr-194 of apo-glycogenin protein (primer for glycogen synthesis) diffusion extracellular to periplasm (TYR_GGNtex)
   Tyr-194 of apo-glycogenin protein (primer for glycogen synthesis) [extracellular space] <-> Tyr-194 of apo-glycogenin protein (primer for glycogen synthesis) [periplasm]

657. T antigen (core 1) diffusion extracellular to periplasm (T_ANTIGENtex)
   T antigen (core 1) [extracellular space] <-> T antigen (core 1) [periplasm]

658. uracil diffusion extracellular to periplasm (URAtex)
   uracil [extracellular space] <-> uracil [periplasm]

659. uracil transport in via proton symport, periplasmatic (URAt2pp)
   proton [periplasm] + uracil [periplasm] -> proton [cytosol] + uracil [cytosol]

660. Uridine diffusion extracellular to periplasm (URItex)
   Uridine [extracellular space] <-> Uridine [periplasm]

661. Uridine Transport in via Proton Symport Reversible, periplasmatic (URIt2rpp)
   proton [periplasm] + Uridine [periplasm] <-> proton [cytosol] + Uridine [cytosol]

662. L-valine diffusion extracellular to periplasm (VAL_Ltex)
   L-valine [extracellular space] <-> L-valine [periplasm]

663. L-valine reversible transport via proton symport, periplasmatic (VALt2rpp)
   proton [periplasm] + L-valine [periplasm] <-> proton [cytosol] + L-valine [cytosol]

664. Xanthine diffusion extracellular to periplasm (XANtex)
   Xanthine [extracellular space] <-> Xanthine [periplasm]

665. xanthine transport in via proton symport, periplasmatic (XANt2pp)
   proton [periplasm] + Xanthine [periplasm] -> proton [cytosol] + Xanthine [cytosol]

666. Xylooligosaccharide, xylotetraose diffusion extracellular to periplasm (XYLOTTRtex)
   Xylooligosaccharide, xylotetraose [extracellular space] <-> Xylooligosaccharide, xylotetraose [periplasm]

667. Xylotetraose transport via ABC system, periplasmatic (XYLOTTRabcpp)
   ATP [cytosol] + Water [cytosol] + Xylooligosaccharide, xylotetraose [periplasm] -> ADP [cytosol] + proton [cytosol] + hydrogenphosphate [cytosol] + Xylooligosaccharide, xylotetraose [cytosol]

668. aldehydo-D-xylose diffusion extracellular to periplasm (XYL_Dtex)
   aldehydo-D-xylose [extracellular space] <-> aldehydo-D-xylose [periplasm]

669. D-xylose transport via ABC system, periplasmatic (XYLabcpp)
   ATP [cytosol] + Water [cytosol] + aldehydo-D-xylose [periplasm] -> ADP [cytosol] + proton [cytosol] + hydrogenphosphate [cytosol] + aldehydo-D-xylose [cytosol]

670. D-Xylose Reversible Transport, periplasmatic (XYLtpp)
   aldehydo-D-xylose [periplasm] <-> aldehydo-D-xylose [cytosol]